7-cyano-7-deazaguanine biosynthesis in Tistrella mobilis KA081020-065

Class: Purine metabolism. Proteins placed by automatic annotation (unreviewed entries).

Member: 6-carboxytetrahydropterin synthase (EC 4.1.2.50). Genes: TMO_3437 (I3TR87), queD (TMO_d0020, I3TXT4)
  7,8-dihydroneopterin 3'-triphosphate + H2O = 6-carboxy-5,6,7,8-tetrahydropterin + triphosphate + acetaldehyde + 2 H(+) [RHEA:27966]
Member: 7-carboxy-7-deazaguanine synthase (EC 4.3.99.3). Genes: ygcF (TMO_d0019, I3TXT3)
  6-carboxy-5,6,7,8-tetrahydropterin + H(+) = 7-carboxy-7-carbaguanine + NH4(+) [RHEA:27974]
Member: 7-cyano-7-deazaguanine synthase (EC 6.3.4.20). Genes: queC (TMO_d0021, I3TXT5)
  7-carboxy-7-carbaguanine + NH4(+) + 2 ATP = 7-cyano-7-carbaguanine + 2 AMP + 2 diphosphate + 2 H(+) [RHEA:27982]
